# Two-component system - Blautia massiliensis
KEGG pathway bmas02020
Organism: Blautia massiliensis (Prokaryotes > Bacteria > Clostridia > Blautia)
Genes are placed on KEGG's reference pathway by orthology. The organism may not use every step.
Class: Environmental Information Processing > Signal transduction

Interactions and regulation (reference wiring, genes placed by orthology)
- Key: -> activation, -| inhibition, => induced expression, =| repressed expression, --- binding, -+- dissociation, ..> indirect effect, -/- lost interaction, ... state change.
- Orthophosphate is linked to LK422_15210 [phoR] (relation type not given)
- LK422_15210 [phoR] -> LK422_03475 [phoB1]/LK422_12515 [phoB1] (phosphorylation)
- Potassium cation -> LK422_04035 [kdpD]
- LK422_04035 [kdpD] -> LK422_04040 [kdpE] (phosphorylation)
- LK422_01145 [nisK]/LK422_04055 [nisK]/LK422_06895 [nisK] -> LK422_01140 [nisR]/LK422_04060 [nisR]/LK422_06900 [nisR] (phosphorylation)
- LK422_01140 [nisR]/LK422_04060 [nisR]/LK422_06900 [nisR] => LK422_01145 [nisK]/LK422_04055 [nisK]/LK422_06895 [nisK]; LK422_01140 [nisR]/LK422_04060 [nisR]/LK422_06900 [nisR]; LK422_04080 [nisF]; LK422_04075 [nisE]; LK422_04070 [nisG]
- LK422_11340 [yesM]/LK422_11920 [yesM] -> LK422_03680 [yesN] group (LK422_03680 [yesN], LK422_11335 [yesN], LK422_11925 [yesN], LK422_12350 [yesN], LK422_13360 [yesN], LK422_15385 [yesN]) (phosphorylation)

Genes
- LK422_15210: two-component sensor histidine kinase [K07636; EC 2.7.13.3]
- LK422_03475: response regulator transcription factor [K07658]
- LK422_12515: response regulator transcription factor [K07658]
- LK422_15235: substrate-binding domain-containing protein [K02040]
- LK422_03120: trypsin-like peptidase domain-containing protein [K04771; EC 3.4.21.107]
- LK422_04035: DUF4118 domain-containing protein [K07646; EC 2.7.13.3]
- LK422_04040: response regulator transcription factor [K07667]
- LK422_12715: response regulator transcription factor [K07775]
- dnaA (LK422_16600): chromosomal replication initiator protein DnaA [K02313]
- LK422_17125: M15 family metallopeptidase [K07260; EC 3.4.17.14]
- LK422_01145: HAMP domain-containing histidine kinase [K20487; EC 2.7.13.3]
- LK422_04055: HAMP domain-containing histidine kinase [K20487; EC 2.7.13.3]
- LK422_06895: HAMP domain-containing histidine kinase [K20487; EC 2.7.13.3]
- LK422_01140: response regulator transcription factor [K20488]
- LK422_04060: response regulator transcription factor [K20488]
- LK422_06900: response regulator transcription factor [K20488]
- LK422_04080: lantibiotic protection ABC transporter ATP-binding protein [K20490]
- LK422_04075: lantibiotic immunity ABC transporter MutE/EpiE family permease subunit [K20491]
- LK422_04070: lantibiotic immunity ABC transporter MutG family permease subunit [K20492]
- spo0A (LK422_11090): sporulation transcription factor Spo0A [K07699]
- LK422_14615: NAD-dependent malic enzyme [K00027; EC 1.1.1.38]
- LK422_03890: MFS transporter [K08177]
- LK422_02310: holin, BlyA family protein [K02651]
- tadA (LK422_02295): Flp pilus assembly complex ATPase component TadA [K02283; EC 7.4.2.8]
- LK422_02300: type II secretion system F family protein [K12510]
- LK422_02305: type II secretion system F family protein [K12511]
- LK422_03840: P-II family nitrogen regulator [K04751]
- LK422_05120: glutamine synthetase III [K01915; EC 6.3.1.2]
- glnA (LK422_05150): type I glutamate--ammonia ligase [K01915; EC 6.3.1.2]
- LK422_12795: glutamine synthetase III [K01915; EC 6.3.1.2]
- LK422_01845: TRAP transporter large permease subunit [K11688]
- LK422_01840: TRAP transporter small permease [K11689]
- LK422_11340: sensor histidine kinase [K07718; EC 2.7.13.3]
- LK422_11920: sensor histidine kinase [K07718; EC 2.7.13.3]
- LK422_03680: response regulator [K07720]
- LK422_11335: response regulator [K07720]
- LK422_11925: response regulator [K07720]
- LK422_12350: response regulator [K07720]
- LK422_13360: response regulator [K07720]
- LK422_15385: response regulator [K07720]
- LK422_10275: low molecular weight phosphotyrosine protein phosphatase [K25307; EC 3.1.3.48]
